Organism: Brachypodium distachyon

Inferred computationally, by protein orthology, from the curated rice pathway; names of forms and residue numbers follow that pathway's proteins.

Steps (the source gives no order):

1. Lipoxygenase
Reaction: LINA + O2 → 13-HPOD
Takes place in: cytosol
Where:
  LINA = linoleic acid
  13-HPOD = 13(S)-HPODE

2. O2+linolenate->13-HPOT
Reaction: ALA + O2 → 13-HPOT
Takes place in: cytosol
Enzyme or catalyst: Linoleate 13S-lipoxygenase., linoleate 13S-lipoxygenase activity (EC 1.13.11.12)
Where:
  ALA = alpha-linolenic acid
  13-HPOT = (9Z,11E,13S,15Z)-13-hydroperoxyoctadeca-9,11,15-trienoic acid
  Linoleate 13S-lipoxygenase. = any of LOC100829163, LOC100831197, Homologues of lipoxygenase (LOC_OS02G10120.1), LOC100821730
  Homologues of lipoxygenase (LOC_OS02G10120.1) = any of LOC100824090, LOC100832776
Follows, from another pathway: a phosphatidylcholine+H2O->a 1-acyl-2-lyso-glycerophosphocholine+linolenate

Genes (5): LOC100821730, LOC100824090, LOC100829163, LOC100831197, LOC100832776

Name of the pathway: 13-LOX and 13-HPL pathway
Plant Reactome R-BDI-1119618; GO: lipoxygenase pathway (GO:0019372)

Parent pathway: Secondary metabolism